Pantothenate and CoA biosynthesis - Fructilactobacillus vespulae
KEGG pathway fvs00770
Organism: Fructilactobacillus vespulae (Prokaryotes > Bacteria > Bacilli > Fructilactobacillus)
Derived from the reference map by orthology, which does not show that the pathway is active here.
Only part of this genome's gene assignments is listed here.
Class: Metabolism > Metabolism of cofactors and vitamins

## Coenzyme A biosynthesis, pantothenate => CoA (module M00120, complete in this genome)
Step 1: Pantothenate => D-4'-Phosphopantothenate. ATP + Pantothenate <=> ADP + D-4'-Phosphopantothenate (R03018, EC 2.7.1.33). Catalysed by type I pantothenate kinase: coaA (R4B61_03550).
Step 2: D-4'-Phosphopantothenate => (R)-4'-Phosphopantothenoyl-L-cysteine. Reaction R04230 or R04231.
Step 3: (R)-4'-Phosphopantothenoyl-L-cysteine => Pantetheine 4'-phosphate. Reaction R03269.
Step 4: Pantetheine 4'-phosphate <=> Dephospho-CoA. ATP + Pantetheine 4'-phosphate <=> Diphosphate + Dephospho-CoA (R03035, EC 2.7.7.3). Catalysed by pantetheine-phosphate adenylyltransferase: coaD (R4B61_04550).
Step 5: Dephospho-CoA => CoA. ATP + Dephospho-CoA <=> ADP + CoA (R00130, EC 2.7.1.24). Catalysed by dephospho-CoA kinase: coaE (R4B61_05220).

## Further reactions
Pantetheine => Pantetheine 4'-phosphate. ATP + Pantetheine <=> ADP + Pantetheine 4'-phosphate (R02971, EC 2.7.1.33). Catalysed by type I pantothenate kinase: coaA.
N-((R)-Pantothenoyl)-L-cysteine => (R)-4'-Phosphopantothenoyl-L-cysteine. ATP + N-((R)-Pantothenoyl)-L-cysteine <=> ADP + (R)-4'-Phosphopantothenoyl-L-cysteine (R04391, EC 2.7.1.33). Catalysed by type I pantothenate kinase: coaA.

## Modules complete in this genome
Coenzyme A biosynthesis, pantothenate => CoA (M00120)
